A0A1D6KUF0
Organism: Zea mays

Receptors in cell-cell communication lists:
1. A0A317YAA4: listed by PlantPhoneDB; from orthologs
2. LOC103643604: listed by PlantPhoneDB; from orthologs